One subsystem of EMBL GEMs Aestuariivita boseongensis BS B2, a genome-scale metabolic model of Aestuariivita boseongensis BS B2: 12 reactions and 10 genes.
The model file names no subsystems; reactions are grouped by the subsystem or pathway that their identifiers have in BiGG, VMH, KEGG or MetaCyc, so a group may be only a fragment of its pathway.

1. Formate-tetrahydrofolate ligase, EC 6.3.4.3
   ATP + Formate + 5,6,7,8-Tetrahydrofolate => 10-Formyltetrahydrofolate + ADP + Phosphate  (cytosol)
   Genes: WP_050932025.1

2. Methenyltetrahydrofolate cyclohydrolase, EC 3.5.4.9
   H2O + 5,10-Methenyltetrahydrofolate <=> 10-Formyltetrahydrofolate + H+  (cytosol)
   Genes: WP_050932025.1 or WP_050932027.1

3. Glycolaldehyde dehydrogenase, EC 1.2.1.21
   Glycolaldehyde + H2O + NAD+ => Glycolate + 2 H+ + NADH  (cytosol)
   Genes: WP_050929211.1

4. 2-amino-4-hydroxy-6-hydroxymethyldihydropteridine diphosphokinase
   ATP + 2 Amino 4 hydroxy 6 hydroxymethyl 7 8 dihydropteridine => AMP + H+ + 2 Amino 4 hydroxy 6 hydroxymethyl 7 8 dihydropteridine diphosphate  (cytosol)

5. Dihydropteroate synthase, EC 2.5.1.15
   4-Aminobenzoate + 2 Amino 4 hydroxy 6 hydroxymethyl 7 8 dihydropteridine diphosphate => Dihydropteroate + Diphosphate  (cytosol)
   Genes: WP_050931404.1

6. Methylenetetrahydrofolate dehydrogenase (NADP), EC 1.5.1.5
   5,10-Methylenetetrahydrofolate + NADP+ <=> 5,10-Methenyltetrahydrofolate + NADPH  (cytosol)
   Genes: WP_050932027.1

7. Tetrahydrofolate aminomethyltransferase, EC 2.1.2.10
   H2O + 5,10-Methenyltetrahydrofolate => 5-Formyltetrahydrofolate + H+  (cytosol)
   Genes: WP_050929341.1

8. Aminomethyltransferase, EC 2.1.2.10
   5-Formyltetrahydrofolate + H+ => H2O + 5,10-Methenyltetrahydrofolate  (cytosol)
   Genes: WP_050927602.1 or WP_050928330.1 or WP_050930376.1

9. 5 formethyltetrahydrofolate cyclo ligase, EC 6.3.3.2
   5-Formyltetrahydrofolate + ATP => ADP + 5,10-Methenyltetrahydrofolate + Phosphate  (cytosol)
   Genes: WP_050927602.1

10. Methylenetetrahydrofolate dehydrogenase  NAD, EC 1.5.1.15
   5,10-Methylenetetrahydrofolate + NAD+ => 5,10-Methenyltetrahydrofolate + NADH  (cytosol)
   Genes: WP_050931887.1

11. 5,10-methylenetetrahydrofolate reductase (NADH), EC 1.5.1.20
   2 H+ + 5,10-Methylenetetrahydrofolate + NADH => 5-Methyltetrahydrofolate + NAD+  (cytosol)
   Genes: WP_050930562.1

12. 5,10-methylenetetrahydrofolate reductase (NADH), EC 1.5.1.20
   H+ + 5,10-Methylenetetrahydrofolate + NADH => 5-Methyltetrahydrofolate + NAD+  (cytosol)
   Genes: WP_050930562.1

Genes: WP_050931404.1, WP_050927602.1, WP_050928330.1, WP_050930376.1, WP_050932025.1, WP_050929211.1, WP_050932027.1, WP_050931887.1, WP_050930562.1, WP_050929341.1

Subsystem: Folate Metabolism